Dimethylallyl diphosphate biosynthesis in Rosistilla ulvae

Class: Isoprenoid biosynthesis. Proteins placed by automatic annotation (unreviewed entries).

Sub-pathway: dimethylallyl diphosphate from (2E)-4-hydroxy-3-methylbutenyl diphosphate
Step 1 of 1: 4-hydroxy-3-methylbut-2-enyl diphosphate reductase (EC 1.17.7.4). Genes: ispH (EC9_10500, A0A517LW78)
  isopentenyl diphosphate + 2 oxidized [2Fe-2S]-[ferredoxin] + H2O = (2E)-4-hydroxy-3-methylbut-2-enyl diphosphate + 2 reduced [2Fe-2S]-[ferredoxin] + 2 H(+) [RHEA:24488]
  dimethylallyl diphosphate + 2 oxidized [2Fe-2S]-[ferredoxin] + H2O = (2E)-4-hydroxy-3-methylbut-2-enyl diphosphate + 2 reduced [2Fe-2S]-[ferredoxin] + 2 H(+) [RHEA:24825]
